A KEGG organism pathway
Organism: Chryseobacterium rhizoplanae (Prokaryotes > Bacteria > Bacteroidota > Chryseobacterium)
The steps and any description are KEGG's general ones. This genome's genes are matched to them by orthology.

## Genes
* mutS (KB553_16110): DNA mismatch repair protein MutS [K03555]
* KB553_08070: DNA mismatch repair protein MutS [K07456]
* mutL (KB553_15010): DNA mismatch repair endonuclease MutL [K03572]
* KB553_20770: UvrD-helicase domain-containing protein [K03657; EC 5.6.2.4]
* recJ (KB553_18335): single-stranded-DNA-specific exonuclease RecJ [K07462; EC 3.1.-.-]
* ssb (KB553_04930): single-stranded DNA-binding protein [K03111]
* dnaE (KB553_22685): DNA polymerase III subunit alpha [K02337; EC 2.7.7.7]
* dnaN (KB553_06065): DNA polymerase III subunit beta [K02338; EC 2.7.7.7]
* dnaX (KB553_01910): DNA polymerase III subunit gamma/tau [K02343; EC 2.7.7.7]
* holA (KB553_00620): DNA polymerase III subunit delta [K02340; EC 2.7.7.7]
* KB553_07795: DNA polymerase III subunit delta' [K02341; EC 2.7.7.7]
* KB553_04780: 3'-5' exonuclease [K02342; EC 2.7.7.7]
* KB553_10880: 3'-5' exonuclease [K02342; EC 2.7.7.7]
* KB553_14435: 3'-5' exonuclease [K02342; EC 2.7.7.7]
* ligA (KB553_21240): NAD-dependent DNA ligase LigA [K01972; EC 6.5.1.2]

The pathway described above: Mismatch repair - Chryseobacterium rhizoplanae
KEGG pathway crhi03430
Class: Genetic Information Processing > Replication and repair

DNA mismatch repair (MMR) is a highly conserved biological pathway that plays a key role in maintaining genomic stability. MMR corrects DNA mismatches generated during DNA replication, thereby preventing mutations from becoming permanent in dividing cells. MMR also suppresses homologous recombination and was recently shown to play a role in DNA damage signaling. Defects in MMR are associated with genome-wide instability, predisposition to certain types of cancer including HNPCC, resistance to certain chemotherapeutic agents, and abnormalities in meiosis and sterility in mammalian systems. The Escherichia coli MMR pathway has been extensively studied and is well characterized. In E. coli, the mismatch-activated MutS-MutL-ATP complex licenses MutH to incise the nearest unmethylated GATC sequence. UvrD and an exonuclease generate a gap. This gap is filled by pol III and DNA ligase. The GATC sites are then methylated by Dam. Several human MMR proteins have been identified based on their homology to E. coli MMR proteins. These include human homologs of MutS and MutL. Although E. coli MutS and MutL proteins are homodimers, human MutS and MutL homologs are heterodimers. The role of hemimethylated dGATC sites as a signal for strand discrimination is not conserved from E. coli to human. Human MMR is presumed to be nick-directed in vivo, and is thought to discriminate daughter and template strands using a strand-specific nick.
